MapMan bin: Protein modification > phosphorylation > CMGC protein kinase superfamily > protein kinase (SRPK)
Species: Daucus carota
Database: MapMan bin assignment (PLAZA 5.0)
Identifier: 18.4.3.5
Parent bin: Protein modification > phosphorylation > CMGC protein kinase superfamily

Genes assigned to this bin (3):
- DCAR_014306
- DCAR_015492
- DCAR_015493
